Pathway: Nicotinate and nicotinamide metabolism - Methylococcus sp. EFPC2
KEGG pathway meef00760
Organism: Methylococcus sp. EFPC2 (Prokaryotes > Bacteria > other Gammaproteobacteria > Methylococcus)
Projected from a reference pathway through KEGG orthologs, so not all of it need apply to this organism.
Only part of this genome's gene assignments is listed here.
Class: Metabolism > Metabolism of cofactors and vitamins

[NAD biosynthesis, aspartate => quinolinate => NAD (module M00115, partly present)]
Step 1: L-Aspartate => Iminoaspartate. L-Aspartate + Oxygen <=> Iminoaspartate + Hydrogen peroxide (R00481, EC 1.4.3.16). Catalysed by L-aspartate oxidase: nadB (JWZ97_05935).
Step 2: Iminoaspartate => Quinolinate. Quinolinate + 2 H2O + Orthophosphate <=> Iminoaspartate + Glycerone phosphate (R04292, EC 2.5.1.72). Catalysed by quinolinate synthase: nadA (JWZ97_18100).
Step 3: Quinolinate => Nicotinate D-ribonucleotide. Nicotinate D-ribonucleotide + Diphosphate + CO2 <=> Quinolinate + 5-Phospho-alpha-D-ribose 1-diphosphate (R03348, EC 2.4.2.19). Catalysed by nicotinate-nucleotide pyrophosphorylase (carboxylating): nadC (JWZ97_09945).
Step 4: Nicotinate D-ribonucleotide <=> Deamino-NAD+. ATP + Nicotinate D-ribonucleotide <=> Diphosphate + Deamino-NAD+ (R03005, EC 2.7.7.18). Catalysed by nicotinate-nucleotide adenylyltransferase: nadD (JWZ97_07640).
Step 5: Deamino-NAD+ => NAD+. Reaction R00189 or R00257.

[Further reactions]
* Nicotinate D-ribonucleotide <=> Nicotinate. Nicotinate D-ribonucleotide + Diphosphate + ADP + Orthophosphate <=> Nicotinate + 5-Phospho-alpha-D-ribose 1-diphosphate + ATP + H2O + H+ (R01724, EC 6.3.4.21). Catalysed by nicotinate phosphoribosyltransferase: JWZ97_05015.
* Nicotinate D-ribonucleotide => Nicotinate D-ribonucleoside. Nicotinate D-ribonucleotide + H2O <=> Nicotinate D-ribonucleoside + Orthophosphate (R03346, EC 3.1.3.5). Catalysed by 5'-nucleotidase: JWZ97_00205; 5'/3'-nucleotidase: surE (JWZ97_18755).
* Deamino-NAD+ => Nicotinate D-ribonucleotide. Deamino-NAD+ + H2O <=> AMP + Nicotinate D-ribonucleotide (R03004, EC 3.6.1.9). Catalysed by nucleoside triphosphate diphosphatase: mazG (JWZ97_13390).
* NAD+ => Nicotinamide D-ribonucleotide. NAD+ + H2O <=> AMP + Nicotinamide D-ribonucleotide (R00103, EC 3.6.1.9). Catalysed by nucleoside triphosphate diphosphatase: mazG.
* Nicotinamide D-ribonucleotide <=> NAD+. ATP + Nicotinamide D-ribonucleotide <=> Diphosphate + NAD+ (R00137, EC 2.7.7.18). Catalysed by nicotinate-nucleotide adenylyltransferase: nadD.
* NAD+ <=> NADP+. NADPH + NAD+ + H+ <=> NADP+ + NADH + H+ (R13176, EC 7.1.1.1). Catalysed by proton-translocating NAD(P)+ transhydrogenase subunit beta: pntB (JWZ97_17490).
* Nicotinamide D-ribonucleotide => Nicotinate D-ribonucleotide. Nicotinamide D-ribonucleotide + H2O <=> Nicotinate D-ribonucleotide + Ammonia (R02322, EC 3.5.1.42). Catalysed by nicotinamide-nucleotide amidase: pncC (JWZ97_18425).
* Nicotinamide D-ribonucleotide => Nicotinamide-beta-riboside. Nicotinamide D-ribonucleotide + H2O <=> Nicotinamide-beta-riboside + Orthophosphate (R02323, EC 3.1.3.5). Catalysed by 5'-nucleotidase: JWZ97_00205; 5'/3'-nucleotidase: surE.
